MapMan bin: Lipid metabolism > glycerolipid metabolism > phosphatidylethanolamine biosynthesis > mitochondrial phosphatidylserine decarboxylation pathway > phosphatidylserine-transfer-dependent route
Species: Physcomitrium patens
Database: MapMan bin assignment (MapMan store resource 542)
Identifier: 5.2.4.3.1
Parent bin: Lipid metabolism > glycerolipid metabolism > phosphatidylethanolamine biosynthesis > mitochondrial phosphatidylserine decarboxylation pathway
Child terms with annotated genes: Lipid metabolism > glycerolipid metabolism > phosphatidylethanolamine biosynthesis > mitochondrial phosphatidylserine decarboxylation pathway > phosphatidylserine-transfer-dependent route > UPS2-Mdm35 phospholipid transfer complex (2)

Lipid metabolism > glycerolipid metabolism > phosphatidylethanolamine biosynthesis > mitochondrial phosphatidylserine decarboxylation pathway > phosphatidylserine-transfer-dependent route > UPS2-Mdm35 phospholipid transfer complex (2):
pp3c14_26010v3.1, pp3c1_37310v3.1
